A KEGG organism pathway
Organism: Singulisphaera photorubra (Prokaryotes > Bacteria > Planctomycetota > Singulisphaera)
Projected from a reference pathway through KEGG orthologs, so not all of it need apply to this organism.
Only part of this genome's gene assignments is listed here.

Reactions
* Pyridoxine phosphate => Pyridoxal phosphate. Pyridoxine phosphate + Oxygen <=> Hydrogen peroxide + Pyridoxal phosphate (R00278, EC 1.4.3.5). Catalysed by pyridoxamine 5'-phosphate oxidase: pdxH (V5E97_31385).
* Pyridoxine <=> Pyridoxal. Pyridoxine + Oxygen <=> Pyridoxal + Hydrogen peroxide (R01711, EC 1.4.3.5). Catalysed by pyridoxamine 5'-phosphate oxidase: pdxH.
* Pyridoxamine phosphate => Pyridoxal phosphate. Pyridoxamine phosphate + H2O + Oxygen <=> Pyridoxal phosphate + Ammonia + Hydrogen peroxide (R00277, EC 1.4.3.5). Catalysed by pyridoxamine 5'-phosphate oxidase: pdxH.
* Pyridoxamine <=> Pyridoxal. Pyridoxamine + H2O + Oxygen <=> Pyridoxal + Ammonia + Hydrogen peroxide (R01710, EC 1.4.3.5). Catalysed by pyridoxamine 5'-phosphate oxidase: pdxH.

The pathway described above: Vitamin B6 metabolism - Singulisphaera photorubra
KEGG pathway sing00750
Class: Metabolism > Metabolism of cofactors and vitamins
